Pathway: Cyanoamino acid metabolism - Paenilisteria newyorkensis
KEGG pathway lnw00460
Organism: Paenilisteria newyorkensis (Prokaryotes > Bacteria > Bacilli > Paenilisteria)
Genes are placed on KEGG's reference pathway by orthology. The organism may not use every step.
Class: Metabolism > Metabolism of other amino acids

Reactions:
- L-Asparagine => L-Aspartate. L-Asparagine + H2O <=> L-Aspartate + Ammonia (R00485, EC 3.5.1.1). Catalysed by L-asparaginase: OTR81_14715.
- Dhurrin => (S)-4-Hydroxymandelonitrile. Dhurrin + H2O <=> (S)-4-Hydroxymandelonitrile + beta-D-Glucose (R10035, EC 3.2.1.21). Catalysed by beta-glucosidase: OTR81_07170; beta-glucosidase: OTR81_08390.
- Glycine <=> L-Serine. 5,10-Methylenetetrahydrofolate + Glycine + H2O <=> Tetrahydrofolate + L-Serine (R00945, EC 2.1.2.1). Catalysed by glycine hydroxymethyltransferase: OTR81_02400.
- Prunasin => Mandelonitrile. Prunasin + H2O <=> Mandelonitrile + D-Glucose (R02558, EC 3.2.1.21). Catalysed by beta-glucosidase: OTR81_07170; beta-glucosidase: OTR81_08390.
- Amygdalin => Prunasin. Prunasin + D-Glucose <=> Amygdalin + H2O (R02985, EC 3.2.1.21). Catalysed by beta-glucosidase: OTR81_07170; beta-glucosidase: OTR81_08390.
- Lotaustralin => (2R)-2-Hydroxy-2-methylbutanenitrile. Lotaustralin + H2O <=> (2R)-2-Hydroxy-2-methylbutanenitrile + beta-D-Glucose (R10039, EC 3.2.1.21). Catalysed by beta-glucosidase: OTR81_07170; beta-glucosidase: OTR81_08390.
- Linamarin => Acetone cyanohydrin. Linamarin + H2O <=> Acetone cyanohydrin + beta-D-Glucose (R10040, EC 3.2.1.21). Catalysed by beta-glucosidase: OTR81_07170; beta-glucosidase: OTR81_08390.
